A KEGG organism pathway
Organism: Enhydra lutris kenyoni (northern sea otter) (Eukaryotes > Animals > Mammals > Carnivora)
Genes are placed on KEGG's reference pathway by orthology. The organism may not use every step.

[Reaction sequence 1]
Step 1: Ammonia => Carbamoyl phosphate. 2 ATP + Ammonia + CO2 + H2O <=> 2 ADP + Orthophosphate + Carbamoyl phosphate (R00149, EC 6.3.4.16). Catalysed by carbamoyl-phosphate synthase (ammonia): 111156350.
Step 2: Carbamoyl phosphate + L-Ornithine => L-Citrulline. Carbamoyl phosphate + L-Ornithine <=> Orthophosphate + L-Citrulline (R01398, EC 2.1.3.3). Catalysed by ornithine carbamoyltransferase: OTC (111150490).
Step 3: L-Citrulline + L-Aspartate => N-(L-Arginino)succinate. ATP + L-Citrulline + L-Aspartate <=> AMP + Diphosphate + N-(L-Arginino)succinate (R01954, EC 6.3.4.5). Catalysed by argininosuccinate synthase: 111145976.
Step 4: N-(L-Arginino)succinate => L-Arginine + Fumarate. N-(L-Arginino)succinate <=> Fumarate + L-Arginine (R01086, EC 4.3.2.1). Catalysed by argininosuccinate lyase: 111145691.
Step 5: L-Arginine => L-Ornithine + Urea. L-Arginine + H2O <=> L-Ornithine + Urea (R00551, EC 3.5.3.1). Catalysed by arginase: 111147595, 111148534.

[Reaction sequence 2 (genes listed for only part of it)]
Step 1: Ammonia => L-Glutamine. ATP + L-Glutamate + Ammonia <=> ADP + Orthophosphate + L-Glutamine (R00253, EC 6.3.1.2). Catalysed by glutamine synthetase: 111150722.
Step 2: L-Glutamine => Carbamoyl phosphate. 2 ATP + L-Glutamine + HCO3- + H2O <=> 2 ADP + Orthophosphate + L-Glutamate + Carbamoyl phosphate (R00575, EC 6.3.5.5). Catalysed by carbamoyl-phosphate synthase / aspartate carbamoyltransferase / dihydroorotase: CAD (111158365).
Step 3: Carbamoyl phosphate => L-Citrulline. Reaction R01398 (OTC), as in step 2 of reaction sequence 1.
Step 4: L-Citrulline => N-(L-Arginino)succinate. Reaction R01954 (111145976), as in step 3 of reaction sequence 1.
Step 5: N-(L-Arginino)succinate => L-Arginine. Reaction R01086 (111145691), as in step 4 of reaction sequence 1.
Step 6: L-Arginine => CO2 + Ammonia. Reaction R13308. No gene is listed for this step.

[Further reactions]
L-Glutamate => N-Acetyl-L-glutamate. Acetyl-CoA + L-Glutamate <=> CoA + N-Acetyl-L-glutamate (R00259, EC 2.3.1.1). Catalysed by N-acetylglutamate synthase: 111158100.
N-Acetylornithine => L-Ornithine. N-Acetylornithine + H2O <=> Acetate + L-Ornithine (R00669, EC 3.5.1.14). Catalysed by aminoacylase: 111143997.
L-Glutamate <=> Ammonia. L-Glutamate + NAD+ + H2O <=> 2-Oxoglutarate + Ammonia + NADH + H+ (R00243, EC 1.4.1.3). Catalysed by glutamate dehydrogenase (NAD(P)+): 111144792.
L-Glutamate <=> Ammonia. L-Glutamate + NADP+ + H2O <=> 2-Oxoglutarate + Ammonia + NADPH + H+ (R00248, EC 1.4.1.3). Catalysed by glutamate dehydrogenase (NAD(P)+): 111144792.
L-Arginine <=> L-Citrulline. 2 L-Arginine + 4 Oxygen + 3 NADPH + 3 H+ <=> 2 Nitric oxide + 2 L-Citrulline + 3 NADP+ + 4 H2O (R00557, EC 1.14.13.39). Catalysed by nitric-oxide synthase, brain: NOS1 (111156411); nitric-oxide synthase, inducible: 111151537; nitric-oxide synthase, endothelial: NOS3 (111154402).
L-Glutamine => Ammonia. L-Glutamine + H2O <=> L-Glutamate + Ammonia (R00256, EC 3.5.1.2, 6.3.5.5). Catalysed by glutaminase: 111142001, 111160161; carbamoyl-phosphate synthase / aspartate carbamoyltransferase / dihydroorotase: CAD.
2-Oxoglutarate => L-Glutamate. L-Alanine + 2-Oxoglutarate <=> Pyruvate + L-Glutamate (R00258, EC 2.6.1.2). Catalysed by alanine transaminase: 111157355, 111146466.
2-Oxoglutarate => L-Glutamate. L-Aspartate + 2-Oxoglutarate <=> Oxaloacetate + L-Glutamate (R00355, EC 2.6.1.1). Catalysed by aspartate aminotransferase, cytoplasmic: 111144929; aspartate aminotransferase, mitochondrial: 111157388.

[Compounds on the reference map, across all species]
CO2; Ammonia; L-Glutamate; 2-Oxoglutarate; L-Aspartate; L-Arginine; L-Glutamine; L-Ornithine; Urea; Fumarate; Carbamoyl phosphate; L-Citrulline; N-Acetylornithine; N-Acetyl-L-glutamate; Urea-1-carboxylate; N-Acetyl-L-glutamate 5-semialdehyde; N-(L-Arginino)succinate; N-Acetyl-L-glutamate 5-phosphate; N-Acetyl-L-citrulline; LysW-L-glutamate; LysW-L-glutamyl 5-phosphate; LysW-L-glutamate 5-semialdehyde; LysW-L-ornithine

Name of this pathway: Arginine biosynthesis - Enhydra lutris kenyoni (northern sea otter)
KEGG pathway elk00220
Class: Metabolism > Amino acid metabolism

[Modules complete in this genome]
Urea cycle (M00029)
Arginine biosynthesis, ornithine => arginine (M00844)

[Related pathways]
Citrate cycle (TCA cycle); Pyrimidine metabolism; Alanine, aspartate and glutamate metabolism; Arginine and proline metabolism; D-Amino acid metabolism; Nitrogen metabolism
